Cell cycle organisation > cytokinesis > preprophase microtubule organization > TON1-TRM-PP2A (TTP) preprophase band formation complex > PP2A-phosphatase regulatory component TON2/FASS
Brassica napus, MapMan bin assignment (PLAZA 5.0)

Identifier: 13.4.1.2.5
Parent bin: Cell cycle organisation > cytokinesis > preprophase microtubule organization > TON1-TRM-PP2A (TTP) preprophase band formation complex

Genes assigned to this bin (6):
A02p05010, A03p08950, A10p20980, C02p10040, C03p10420, C09p57910
